FMN biosynthesis in Amnibacterium flavum

Class: Cofactor biosynthesis. Proteins placed by automatic annotation (unreviewed entries).

Sub-pathway: FMN from riboflavin (ATP route)
Step 1 of 1: riboflavin kinase (EC 2.7.1.26); FAD synthase (EC 2.7.7.2). Genes: DDQ50_15115 (A0A2V1HMI7)
  riboflavin + ATP = FMN + ADP + H(+) [RHEA:14357]
  FMN + ATP + H(+) = FAD + diphosphate [RHEA:17237]
